Glutathione biosynthesis in Rheinheimera tangshanensis

Class: Sulfur metabolism. Proteins placed by automatic annotation (unreviewed entries).

Sub-pathway: glutathione from L-cysteine and L-glutamate
Step 1 of 2: glutamate--cysteine ligase (EC 6.3.2.2). Genes: gshA (FU839_01060, A0A5C8M1A5)
  L-cysteine + L-glutamate + ATP = gamma-L-glutamyl-L-cysteine + ADP + phosphate + H(+) [RHEA:13285]
Step 2 of 2: glutathione synthase (EC 6.3.2.3). Genes: gshB (FU839_06700, A0A5C8LXW2)
  gamma-L-glutamyl-L-cysteine + glycine + ATP = glutathione + ADP + phosphate + H(+) [RHEA:13557]
